Dichotomocladium elegans RSA 919- v1.0 (Dicele1)

Carbohydrate-active enzymes of this genome, by CAZy family (JGI protein ids).
Taxonomy ID: 101130
Lineage: cellular organisms; Eukaryota; Opisthokonta; Fungi; Fungi incertae sedis; Mucoromycota; Mucoromycotina; Mucoromycetes; Mucorales; Lichtheimiaceae; Dichotomocladium
PMID: 35996588
Glycoside Hydrolases (GH) in 103 proteins; GlycosylTransferases (GT) in 129 proteins; Polysaccharide Lyases (PL) in 3 proteins; Carbohydrate Esterases (CE) in 25 proteins; Auxiliary Activitys (AA) in 14 proteins; Carbohydrate-Binding Modules (CBM) in 36 proteins

GH3
  1961201
  2019251
  1856710
  2020230
  2033083
  2120570
  1934427
  2022323
GH5
  1868820
  1857512
  1859229
  1195800
  2158918
  1862957
  1853297
GH8
  1845597
GH9
  1850069
  1847256
  1875199
GH13
  1878448
  1859847
GH13+GH133
  2009179
GH15
  1862434
  1859169
GH16
  1344799
  1895805
  878149
  789937
  1864614
  1859541
GH17
  1413669
  1898076
  1974090
GH18
  2116092
  2158684
  2040253
  1863863
  2146770
  2021675
  1847869
  1956562
GH18+CBM19
  2152786
  1948198
GH18+CBM5+CBM5
  2121411
  1994395
GH20
  1868369
  2000853
  1857060
  1859480
GH25
  1953169
GH27
  2022436
  1852128
  1497517
GH29
  1826530
  2032843
GH31
  1898790
  1997153
  2024985
  1863128
  1883694
  2110548
  2111523
GH35
  1869217
  2121702
  1849403
GH36
  1856814
  1859640
  1875133
  2124783
  1873818
GH37
  2020183
  1140143
  2027299
  1886475
  1906801
  2026683
GH38
  2031427
  1867785
GH43
  1851148
GH46
  557196
GH47
  1939232
  1977817
  1853643
  1857403
  1906138
  1870469
  1852799
GH63
  1971457
GH72+CBM43
  2134004
  2003575
GH81
  981676
GH105
  1887223
GH125
  1887096
GH133
  1277342
GHnc
  848330
  1904710
  1860959
  2020201
GT1
  1347274
  1855757
  2020162
  1915408
GT2
  2146267
  2019087
  1893561
  1968059
  1404350
  1853050
  2018626
  2018673
  1859464
  1863342
  2125463
  1934068
  1480206
  1285687
  2029143
  1901446
  1983071
  1864185
  1968396
  2117988
  2022168
  1863227
  2028544
  1927470
  2115273
  1998143
  1862184
  2146594
  1986145
  1852019
  1980806
  50538
GT3
  2017388
GT4
  2019318
  1862203
  2022925
  1862426
  1928066
  199052
  1856628
GT8
  1905820
  1359345
  2020833
GT10
  1929715
GT15
  2161167
  1970784
  1865070
  1859269
  1289153
  1862424
  1864533
  2107087
  2141336
  1974539
  1996076
  1869434
  2029861
GT20
  1986151
  100977
  1854009
  1106286
  1985591
  100340
  2022433
  1961876
GT21
  773414
GT22
  1989260
  1860740
  1976994
  1974309
  1816887
GT24
  2065104
GT31
  1858793
GT31+GT32
  723608
GT33
  1867934
GT34
  1854617
  1929557
  2030098
  1863531
GT39
  2107408
  1892172
  2016989
  1865835
  2016585
  535871
GT41
  1860274
GT47
  1940319
GT48
  2114485
  2146065
  1922990
GT49
  2016705
  1850856
  2017398
  1850805
  2020155
  1852376
  1922330
  1949347
  1932344
GT50
  1938964
GT57
  2021734
  1852949
GT58
  2020109
GT59
  2074473
GT62
  2026679
  1847803
  1812949
  1875201
  2008148
  180599
  2026712
GT66
  1875799
GT69
  1906388
GT71
  1935029
  1995645
GT76
  1917477
  1348031
GT77
  1868189
  1860004
  1981586
GT139
  1829521
GTnc
  1850698
  1837571
  1851112
PL14
  1893932
  1834234
  1949768
CE4
  2031564
  859707
  1887876
  1945191
  1905222
  2021540
  1881875
  1848795
  2020445
  1816383
  1909249
  2054584
  2033428
  1883179
  1994007
  982005
  1854970
  2137056
CE9
  2018883
CE16
  2027258
  2032148
  1289124
CEnc
  1960265
  1606589
CEnc+CBM108
  1909205
AA1
  1846894
  2068642
  1862200
  1846191
  2125556
  2055315
  2067656
  1858767
AA5
  206778
AA6
  1878553
  2149076
  1864822
  418353
  1998432
CBM1+GH45
  1877972
  2026122
CBM12
  2021338
  2023224
CBM13
  1906260
  74407
  2025281
  1930789
  1885320
  2018335
  1900932
  2028711
  1857866
  39199
  1841319
  2025470
  1860565
CBM21
  1471693
  1873289
  1914638
  1846110
CBM21+GH15
  307234
CBM32
  1926250
CBM48
  2029930
CBM48+GH13
  2018590
CBM50
  1847522
  2011674
  2127726
CBM50+CBM50
  2019203